Pathway: Amino sugar and nucleotide sugar metabolism - Pseudodesulfovibrio piezophilus
KEGG pathway dpi00520
Organism: Pseudodesulfovibrio piezophilus (Prokaryotes > Bacteria > Thermodesulfobacteriota > Pseudodesulfovibrio)
The steps and any description are KEGG's general ones. This genome's genes are matched to them by orthology.
Class: Metabolism > Glycan biosynthesis and metabolism

UDP-MurNAc biosynthesis, Fru-6P => UDP-MurNAc (module M00995, complete in this genome)
1. D-Fructose 6-phosphate => D-Glucosamine 6-phosphate. L-Glutamine + D-Fructose 6-phosphate <=> L-Glutamate + D-Glucosamine 6-phosphate (R00768, EC 2.6.1.16). Catalysed by glutamine---fructose-6-phosphate transaminase (isomerizing): BN4_11516.
2. D-Glucosamine 6-phosphate <=> alpha-D-Glucosamine 1-phosphate. alpha-D-Glucosamine 1-phosphate <=> D-Glucosamine 6-phosphate (R02060, EC 5.4.2.10). Catalysed by phosphoglucosamine mutase: glmM (BN4_10838).
3. alpha-D-Glucosamine 1-phosphate => N-Acetyl-alpha-D-glucosamine 1-phosphate. Acetyl-CoA + alpha-D-Glucosamine 1-phosphate <=> CoA + N-Acetyl-alpha-D-glucosamine 1-phosphate (R05332, EC 2.3.1.157). Catalysed by bifunctional UDP-N-acetylglucosamine pyrophosphorylase / glucosamine-1-phosphate N-acetyltransferase: glmU (BN4_12569).
4. N-Acetyl-alpha-D-glucosamine 1-phosphate => UDP-N-acetyl-alpha-D-glucosamine. UTP + N-Acetyl-alpha-D-glucosamine 1-phosphate <=> Diphosphate + UDP-N-acetyl-alpha-D-glucosamine (R00416, EC 2.7.7.23). Catalysed by bifunctional UDP-N-acetylglucosamine pyrophosphorylase / glucosamine-1-phosphate N-acetyltransferase: glmU.
5. UDP-N-acetyl-alpha-D-glucosamine => UDP-N-acetyl-3-(1-carboxyvinyl)-D-glucosamine. Phosphoenolpyruvate + UDP-N-acetyl-alpha-D-glucosamine <=> UDP-N-acetyl-3-(1-carboxyvinyl)-D-glucosamine + Orthophosphate (R00660, EC 2.5.1.7). Catalysed by UDP-N-acetylglucosamine 1-carboxyvinyltransferase: murA (BN4_20258).
6. UDP-N-acetyl-3-(1-carboxyvinyl)-D-glucosamine => UDP-N-acetylmuramate. UDP-N-acetylmuramate + NAD+ <=> UDP-N-acetyl-3-(1-carboxyvinyl)-D-glucosamine + NADH + H+ (R03191, EC 1.3.1.98). Catalysed by UDP-N-acetylmuramate dehydrogenase: murB (BN4_11602). Alternatively: UDP-N-acetylmuramate + NADP+ <=> UDP-N-acetyl-3-(1-carboxyvinyl)-D-glucosamine + NADPH + H+ (R03192, EC 1.3.1.98). Catalysed by UDP-N-acetylmuramate dehydrogenase: murB.

UDP-Glc biosynthesis, Glc => UDP-Glc (module M00549, complete in this genome)
1. alpha-D-Glucose => alpha-D-Glucose 6-phosphate. ATP + alpha-D-Glucose <=> ADP + alpha-D-Glucose 6-phosphate (R01786, EC 2.7.1.2). Catalysed by glucokinase: BN4_10227.
2. alpha-D-Glucose 6-phosphate <=> D-Glucose 1-phosphate. D-Glucose 1-phosphate <=> alpha-D-Glucose 6-phosphate (R00959, EC 5.4.2.2). Catalysed by phosphoglucomutase: celB (BN4_11013); phosphomannomutase / phosphoglucomutase: algC (BN4_12456).
3. D-Glucose 1-phosphate <=> UDP-glucose. UTP + D-Glucose 1-phosphate <=> Diphosphate + UDP-glucose (R00289, EC 2.7.7.9). Catalysed by UTP--glucose-1-phosphate uridylyltransferase: gtaB (BN4_10837).

UDP-Xyl/L-Ara biosynthesis, UDP-Glc => UDP-Xyl => UDP-L-Ala (module M00997, complete in this genome)
1. UDP-glucose => UDP-glucuronate. UDP-glucose + H2O + 2 NAD+ <=> UDP-glucuronate + 2 NADH + 2 H+ (R00286, EC 1.1.1.22). Catalysed by UDPglucose 6-dehydrogenase: udg (BN4_10478), BN4_12061.
2. UDP-glucuronate => UDP-D-xylose. UDP-glucuronate <=> UDP-D-xylose + CO2 (R01384, EC 4.1.1.35). Catalysed by UDP-glucuronate decarboxylase: BN4_10817.
3. UDP-D-xylose <=> UDP-L-arabinose. UDP-L-arabinose <=> UDP-D-xylose (R01473, EC 5.1.3.5). Catalysed by UDP-arabinose 4-epimerase: exoB (BN4_12056).

GDP-Man biosynthesis, Fru-6P => GDP-Man (module M01000, complete in this genome)
1. D-Fructose 6-phosphate <=> D-Mannose 6-phosphate. D-Mannose 6-phosphate <=> D-Fructose 6-phosphate (R00772, EC 5.3.1.8). Catalysed by mannose-1-phosphate guanylyltransferase / mannose-6-phosphate isomerase: algA (BN4_10616).
2. D-Mannose 6-phosphate <=> D-Mannose 1-phosphate (R01818, EC 5.4.2.8). Catalysed by phosphomannomutase / phosphoglucomutase: algC.
3. D-Mannose 1-phosphate <=> GDP-mannose. GTP + D-Mannose 1-phosphate <=> Diphosphate + GDP-mannose (R00885, EC 2.7.7.13). Catalysed by mannose-1-phosphate guanylyltransferase / mannose-6-phosphate isomerase: algA.

UDP-Gal biosynthesis, Gal => UDP-Gal (module M00554, complete in this genome)
1. alpha-D-Galactose => alpha-D-Galactose 1-phosphate. ATP + alpha-D-Galactose <=> ADP + alpha-D-Galactose 1-phosphate (R01092, EC 2.7.1.6). Catalysed by galactokinase: BN4_11550.
2. alpha-D-Galactose 1-phosphate <=> UDP-alpha-D-galactose. UDP-glucose + alpha-D-Galactose 1-phosphate <=> D-Glucose 1-phosphate + UDP-alpha-D-galactose (R00955, EC 2.7.7.12). Catalysed by UDPglucose--hexose-1-phosphate uridylyltransferase: galT (BN4_11551).

Further reactions
UDP-glucuronate <=> UDP-D-galacturonate (R01385, EC 5.1.3.6). Catalysed by UDP-glucuronate 4-epimerase: capI (BN4_12214).
UDP-alpha-D-galactose <=> UDP-alpha-D-galactofuranose (R00505, EC 5.4.99.9). Catalysed by UDP-galactopyranose mutase: BN4_11972.
Chitobiose => N-Acetyl-D-glucosamine. Chitobiose + H2O <=> 2 N-Acetyl-D-glucosamine (R00022, EC 3.2.1.52). Catalysed by beta-N-acetylhexosaminidase: BN4_11404.
alpha-D-Glucose 6-phosphate <=> beta-D-Fructose 6-phosphate (R02740, EC 5.3.1.9). Catalysed by glucose-6-phosphate isomerase: BN4_11922.
alpha-D-Glucose 6-phosphate <=> D-Fructose 6-phosphate (R13199, EC 5.3.1.9). Catalysed by glucose-6-phosphate isomerase: BN4_11922.
D-Glucose 1-phosphate => dTDP-glucose. dTTP + D-Glucose 1-phosphate <=> Diphosphate + dTDP-glucose (R02328, EC 2.7.7.24). Catalysed by glucose-1-phosphate thymidylyltransferase: rmlA (BN4_10095).
D-Mannose => D-Mannose 6-phosphate. Protein N(pi)-phospho-L-histidine + D-Mannose <=> Protein histidine + D-Mannose 6-phosphate (R02630, EC 2.7.1.191). Catalysed by mannose PTS system EIIA component: BN4_10545; mannose PTS system EIIC component: BN4_10543; mannose PTS system EIID component: BN4_11688.
GDP-mannose <=> GDP-L-galactose (R00889, EC 5.1.3.18). Catalysed by GDP-D-mannose 3', 5'-epimerase: BN4_12059.
GDP-mannose <=> GDP-L-gulose (R07672, EC 5.1.3.18). Catalysed by GDP-D-mannose 3', 5'-epimerase: BN4_12059.
D-Fructose => D-Fructose 6-phosphate. ATP + D-Fructose <=> ADP + D-Fructose 6-phosphate (R00760, EC 2.7.1.4). Catalysed by fructokinase: BN4_12410.

Modules complete in this genome
UDP-Glc biosynthesis, Glc => UDP-Glc (M00549)
UDP-Gal biosynthesis, Gal => UDP-Gal (M00554)
UDP-GlcNAc biosynthesis, prokaryotes, Fru-6P => UDP-GlcNAc (M00909)
UDP-MurNAc biosynthesis, Fru-6P => UDP-MurNAc (M00995)
UDP-Xyl/L-Ara biosynthesis, UDP-Glc => UDP-Xyl => UDP-L-Ala (M00997)
UDP-GlcA/GalA biosynthesis, UDP-Glc => UDP-GlcA => UDP-GalA (M00999)
GDP-Man biosynthesis, Fru-6P => GDP-Man (M01000)
